L-valine degradation in Onchocerca flexuosa

Class: Amino-acid degradation. Proteins placed by automatic annotation (unreviewed entries).

Member: 3-hydroxyisobutyryl-CoA hydrolase (EC 3.1.2.4). Genes: OFLC_LOCUS1658 (A0A183H2E8), X798_01409 (A0A238C265)
  3-hydroxy-2-methylpropanoyl-CoA + H2O = 3-hydroxy-2-methylpropanoate + CoA + H(+) [RHEA:20888]
